Pathway: Lysine biosynthesis - Hungatella hathewayi
KEGG pathway hhj00300
Organism: Hungatella hathewayi (Prokaryotes > Bacteria > Clostridia > Hungatella)
The steps and any description are KEGG's general ones. This genome's genes are matched to them by orthology.
Class: Metabolism > Amino acid metabolism

Lysine biosynthesis, DAP aminotransferase pathway, aspartate => lysine (module M00527, complete in this genome)
1) L-Aspartate => 4-Phospho-L-aspartate. ATP + L-Aspartate <=> ADP + 4-Phospho-L-aspartate (R00480, EC 2.7.2.4). Catalysed by aspartate kinase: NQ487_04385, NQ487_20245.
2) 4-Phospho-L-aspartate => L-Aspartate 4-semialdehyde. L-Aspartate 4-semialdehyde + Orthophosphate + NADP+ <=> 4-Phospho-L-aspartate + NADPH + H+ (R02291, EC 1.2.1.11). Catalysed by aspartate-semialdehyde dehydrogenase: asd (NQ487_13925).
3) L-Aspartate 4-semialdehyde => (2S,4S)-4-Hydroxy-2,3,4,5-tetrahydrodipicolinate. L-Aspartate 4-semialdehyde + Pyruvate <=> (2S,4S)-4-Hydroxy-2,3,4,5-tetrahydrodipicolinate + H2O (R10147, EC 4.3.3.7). Catalysed by 4-hydroxy-tetrahydrodipicolinate synthase: NQ487_30335, dapA (NQ487_13530), dapA (NQ487_19580), dapA (NQ487_22425).
4) (2S,4S)-4-Hydroxy-2,3,4,5-tetrahydrodipicolinate => 2,3,4,5-Tetrahydrodipicolinate. 2,3,4,5-Tetrahydrodipicolinate + NAD+ + H2O <=> (2S,4S)-4-Hydroxy-2,3,4,5-tetrahydrodipicolinate + NADH + H+ (R04198, EC 1.17.1.8). Catalysed by 4-hydroxy-tetrahydrodipicolinate reductase: dapB (NQ487_19575). Alternatively: 2,3,4,5-Tetrahydrodipicolinate + NADP+ + H2O <=> (2S,4S)-4-Hydroxy-2,3,4,5-tetrahydrodipicolinate + NADPH + H+ (R04199, EC 1.17.1.8). Catalysed by 4-hydroxy-tetrahydrodipicolinate reductase: dapB.
5) 2,3,4,5-Tetrahydrodipicolinate <=> LL-2,6-Diaminoheptanedioate. LL-2,6-Diaminoheptanedioate + 2-Oxoglutarate <=> 2,3,4,5-Tetrahydrodipicolinate + L-Glutamate + H2O (R07613, EC 2.6.1.83). Catalysed by LL-diaminopimelate aminotransferase: NQ487_10355.
6) LL-2,6-Diaminoheptanedioate <=> meso-2,6-Diaminoheptanedioate (R02735, EC 5.1.1.7). Catalysed by diaminopimelate epimerase: dapF (NQ487_10240), dapF (NQ487_10350).
7) meso-2,6-Diaminoheptanedioate => L-Lysine. meso-2,6-Diaminoheptanedioate <=> L-Lysine + CO2 (R00451, EC 4.1.1.20). Catalysed by diaminopimelate decarboxylase: NQ487_04840.

Further reactions
  N-Succinyl-2-L-amino-6-oxoheptanedioate <=> N-Succinyl-LL-2,6-diaminoheptanedioate. N-Succinyl-LL-2,6-diaminoheptanedioate + 2-Oxoglutarate <=> N-Succinyl-2-L-amino-6-oxoheptanedioate + L-Glutamate (R04475, EC 2.6.1.17). Catalysed by acetylornithine/N-succinyldiaminopimelate aminotransferase: NQ487_23970.
  L-2-Amino-6-oxoheptanedioate <=> meso-2,6-Diaminoheptanedioate. meso-2,6-Diaminoheptanedioate + NADP+ + H2O <=> L-2-Amino-6-oxoheptanedioate + Ammonia + NADPH + H+ (R02755, EC 1.4.1.16). Catalysed by diaminopimelate dehydrogenase: NQ487_01440.
  meso-2,6-Diaminoheptanedioate => UDP-N-acetylmuramoyl-L-alanyl-gamma-D-glutamyl-meso-2,6-diaminopimelate. ATP + UDP-N-acetylmuramoyl-L-alanyl-D-glutamate + meso-2,6-Diaminoheptanedioate <=> ADP + Orthophosphate + UDP-N-acetylmuramoyl-L-alanyl-gamma-D-glutamyl-meso-2,6-diaminopimelate (R02788, EC 6.3.2.13). Catalysed by UDP-N-acetylmuramoyl-L-alanyl-D-glutamate--2,6-diaminopimelate ligase: NQ487_15525.
  L-Homoserine <=> L-Aspartate 4-semialdehyde. L-Homoserine + NAD+ <=> L-Aspartate 4-semialdehyde + NADH + H+ (R01773, EC 1.1.1.3). Catalysed by homoserine dehydrogenase: NQ487_04380.
  L-Homoserine <=> L-Aspartate 4-semialdehyde. L-Homoserine + NADP+ <=> L-Aspartate 4-semialdehyde + NADPH + H+ (R01775, EC 1.1.1.3). Catalysed by homoserine dehydrogenase: NQ487_04380.

Modules complete in this genome
  Lysine biosynthesis, DAP dehydrogenase pathway, aspartate => lysine (M00526)
  Lysine biosynthesis, DAP aminotransferase pathway, aspartate => lysine (M00527)
